Methionine biosynthesis in Chryseotalea WA131a

Genome GCA_025370075.1 (Bacteroidota); 7 of 10 orthologous groups present.

- ThrA, Homoserine dehydrogenase (COG0460; EC 1.1.1.3): KA713_03010 (UXE67590.1, 815 aa), KA713_05170 (UXE67986.1, 404 aa), KA713_12715 (UXE65343.1, 408 aa)
- MetC, Cystathionine gamma-synthase (COG0626; EC 2.5.1.48): KA713_04775 (UXE67914.1, 388 aa), KA713_10405 (UXE68955.1, 382 aa), KA713_14320 (UXE65638.1, 374 aa)
- MET2, Homoserine O-acetyltransferase (COG2021; EC 2.3.1.31): KA713_12720 (UXE65344.1, 364 aa)
- MET17, O-acetylhomoserine sulfhydrylase (COG2873; EC 2.5.1.49): KA713_12725 (UXE65345.1, 440 aa)
- MetH1, Methionine synthase I (cobalamin-dependent), methyltransferase domain (COG0646; EC 2.1.1.13): KA713_04395 (UXE67849.1, 357 aa)
- MetH2, Methionine synthase I, cobalamin-binding domain (COG1410; EC 2.1.1.13): KA713_04390 (UXE67848.1, 906 aa)
- MetK, S-adenosylmethionine synthetase (COG0192; EC 2.5.1.6): KA713_13240 (UXE65438.1, 417 aa)
Not found in this genome: MetA (COG1897), MetE (COG0620), MetK2 (COG1812)
